matairesinol biosynthesis

Organism: Cucumis sativus
Source: CucumberCyc enzyme list, placed on PMN pathways by enzyme name (computationally predicted pathway/genome database)

Identifier: PWY-5466
Pathway class: Lignan Biosynthesis
Linked pathways: (+)-pinoresinol -> sesamin biosynthesis; coniferyl alcohol -> phenylpropanoid biosynthesis
Evidence in the reference record: computational

Summary (from the reference record of this pathway):
General background: Lignans are a group of dimeric and/or oligomeric plant natural compounds of phenylpropanoid origin. They represent a structurally highly diverse compound class that is characterized by a 8,8'-linkage found in the C6-C3 dimers of coniferyl alcohol or other cinnamoyl alcohols although other interunit linkages (e.g. 8-5', 8-O-4) may also occur. Lignans and lignins are biosynthesized in two major branches which descend from the phenylpropanoid pathway. During the conquest of land this pathway has been substantially advanced with consequences for derivative biosyntheses such as for lignins/lignans, hydrolyzable and condensed tannins and flavonoids. Lignans are widespread among the plant kingdom but have not been found in aquatic plants such as algae indicating their crucial contribution to adaptation and fitness of terrestrial plants [PMID 11423139]. The structural biopolymers lignins and lignans accomplish different tasks in plants, lignins are involved in structural support and lignans have been attributed to protection and defense as their primary physiological functions. Taken together lignins and lignans count for about 30% of carbon in vascular plants. Beside their recognized functions as defense compounds in plants some lignans have attracted the attention of scientists because of their application in medicine and human health. Lignans possess most effective health protective and curative properties and have been employed as antioxidants [PMID 14995053], anti-carcinogenic agents [PMID 10800470] [PMID 16311631] and phytoestrogens [PMID 15377220]. Lignans can be subdivided into several structural subfamilies. The matairesinol pathway is an excellent example for a pathway that not only contains several types of lignans but also gives rise to other lignan subfamilies. (+)-pinoresinol (a furofuran) is sequentially converted to (+)-lariciresinol (a benzylaryltetrahydrofuran), (-)-secoisolariciresinol (a dibenzylbutane) and (-)-matairesinol (a dibenzylbutyrolactone) which is an intermediate in the biosynthetic route towards podophyllotoxin (an aryltetrahydronaphthalene) (compare 6-methoxypodophyllotoxin biosynthesis). About the pathway: Most lignans are optically active which results from the stereo-specific linkage that builds the various dimers. The unique protein that mediates the regio- and stereospecificity of bimolecular phenoxy radical coupling to generate oligomeric lignans and polymeric lignins has been identified and characterized [PMID 8994027]. It could be demonstrated that this protein forms a multigene family in plants [PMID 12359517] which are not limited to the formation of lignans but has been found to be involved in other biosyntheses of various phenolics employing corresponding radicals. The protein named 'dirigent protein' (DP) does not express any catalytic activity and serves only to bind and orientate the coniferyl alcohol-derived free radicals [PMID 10859176] [PMID 16023845]. The first step of the biosynthesis therefore includes two proteins, one enzyme which may be a unspecific oxidase and/or laccase and the dirigent protein mediating the radical-radical coupling with two coniferyl alcohol radical substrates [PMID 12135368] [PMID 14992596]. Two distinct enzyme classes of (+)-pinoresinol/(+)-lariciresinol reductase (PLR) have been identified that catalyze the second step in the matairesinol biosynthesis. Those enzymes are bifunctional and catalyze the enantioselective reduction of (+)-pinoresinol and (+)-lariciresinol towards (-)-secoisolaricinol as discovered in Forsythia [PMID 8910615] - left branch of the pathway- or engenders the formation of the opposite enantiomer (+)-secoisolariciresinol from (-)-pinoresinol and (-)-lariciresinol intermediates as demonstrated in western red cedar [PMID 9872995] - right branch of the pathway. Those enantiospecific enzymes have also been found in different species of the same genus [PMID 15949826]. Another bifunctional enzyme, i.e. (-)-secoisolariciresinol dehydrogenase (SDH) affords the formation of (-)-matairesinol [PMID 2037574] via the stable intermediate (-)-lactol [PMID 11278426]. The reaction mechanism was investigated in detail by means of the crystallized protein and it was shown that a catalytic triad with a strictly conserved tyrosine residue [PMID 15653677] was essential for catalytic activity [PMID 16493463].

Reaction steps:
1. 2 coniferyl alcohol + hydrogen peroxide => 2 coniferyl alcohol radical + 2 H2O (EC 1.11.1.7; RXN-17352)
   no enzyme is linked to this step in the database
2. 4 coniferyl alcohol + dioxygen => 4 coniferyl alcohol radical + 2 H2O (EC 1.10.3.2; RXN-17351)
   no enzyme is linked to this step in the database
3. 2 coniferyl alcohol radical => (+)-pinoresinol (EC 1.10.3.-; RXN-8677)
   enzyme: (+)-pinoresinol-forming dirigent protein, encoded by Cucsa.344910
   follows step 1
4. H+ + (+)-pinoresinol + NADPH => (+)-lariciresinol + NADP+ (EC 1.23.1.1; RXN-8678)
   enzyme: (+)-pinoresinol reductase, encoded by Cucsa.149830, Cucsa.149840
5. (+)-lariciresinol + NADPH + H+ => (-)-secoisolariciresinol + NADP+ (EC 1.23.1.2; RXN-8679)
   enzyme: (-)-lariciresinol reductase, encoded by Cucsa.149830
   enzyme: (+)-lariciresinol reductase, encoded by Cucsa.149840
6. (-)-secoisolariciresinol + NAD+ => H+ + (3R,4R)-3,4-bis(4-hydroxy-3-methoxybenzyl)tetrahydro-2-furanol + NADH (EC 1.1.1; RXN-8680)
   no enzyme is linked to this step in the database
7. (3R,4R)-3,4-bis(4-hydroxy-3-methoxybenzyl)tetrahydro-2-furanol + NAD+ => H+ + (-)-matairesinol + NADH (EC 1.1.1.-; RXN-8681)
   no enzyme is linked to this step in the database
8. 2 coniferyl alcohol radical => (-)-pinoresinol (RXN-17353)
   no enzyme is linked to this step in the database
   follows step 2, 1
9. (-)-pinoresinol + NADPH + H+ => (-)-lariciresinol + NADP+ (EC 1.23.1.3; RXN-8683)
   enzyme: (+)-pinoresinol reductase, encoded by Cucsa.149830, Cucsa.149840
10. (-)-lariciresinol + NADPH + H+ => (+)-secoisolariciresinol + NADP+ (EC 1.23.1.4; RXN-8684)
   enzyme: (-)-lariciresinol reductase, encoded by Cucsa.149830
   enzyme: (+)-lariciresinol reductase, encoded by Cucsa.149840

Genes (3): Cucsa.344910, Cucsa.149830, Cucsa.149840
